# Amino acid metabolism > biosynthesis > serine family > cysteine

Organism: Sorghum bicolor
Source: MapMan bin assignment (PLAZA 5.0)

Amino acid metabolism > biosynthesis > serine family > cysteine > serine O-acetyltransferase (SAT) (4):
- LOC8059194 (probable serine acetyltransferase 1)
- LOC8081887 (probable serine acetyltransferase 4)
- LOC8085673 (probable serine acetyltransferase 2)
- LOC8085903 (probable serine acetyltransferase 5)

Amino acid metabolism > biosynthesis > serine family > cysteine > O-acetylserine sulfydrylase (OASS) (2):
- LOC8072387 (cysteine synthase)
- LOC110429691 (cysteine synthase)

Identifier: 4.1.4.2
Parent bin: Amino acid metabolism > biosynthesis > serine family
Child terms with annotated genes: Amino acid metabolism > biosynthesis > serine family > cysteine > serine O-acetyltransferase (SAT) (4); Amino acid metabolism > biosynthesis > serine family > cysteine > O-acetylserine sulfydrylase (OASS) (2)
